Clusters of the STRING functional association network
Organism: Ophiocordyceps sp. camponotileonardi

Mitotic recombination, and DNA damage checkpoint signaling: CP532_2740 (Mre11_DNA_bind domain-containing protein); CP532_5342 (Uncharacterized protein); CP532_2027 (AAA domain-containing protein); CP532_6532 (Uncharacterized protein); CP532_5093 (Uncharacterized protein); CP532_0008 (Uncharacterized protein); CP532_6971 (Uncharacterized protein); CP532_1740 (Uncharacterized protein); CP532_5013 (Uncharacterized protein); CP532_1676 (RECA_2 domain-containing protein); CP532_0152 (BRCT domain-containing protein); CP532_5262 (DNA repair protein RAD51 homolog); CP532_6569 (Replication protein A subunit); CP532_3472 (Uncharacterized protein); CP532_6648 (Uncharacterized protein); CP532_0171 (AAA_23 domain-containing protein); CP532_4101 (Uncharacterized protein); CP532_4141 (Uncharacterized protein); CP532_0347 (Checkpoint protein); CP532_0533 (Uncharacterized protein)
Mixed, incl. DNA recombinase assembly, and Sensing of DNA Double Strand Breaks: CP532_2740 (Mre11_DNA_bind domain-containing protein); CP532_5342 (Uncharacterized protein); CP532_2027 (AAA domain-containing protein); CP532_0008 (Uncharacterized protein); CP532_6971 (Uncharacterized protein); CP532_5013 (Uncharacterized protein); CP532_1676 (RECA_2 domain-containing protein); CP532_0152 (BRCT domain-containing protein); CP532_5262 (DNA repair protein RAD51 homolog); CP532_6569 (Replication protein A subunit); CP532_6648 (Uncharacterized protein); CP532_0171 (AAA_23 domain-containing protein); CP532_4101 (Uncharacterized protein); CP532_4141 (Uncharacterized protein); CP532_0533 (Uncharacterized protein)
Mixed, incl. DNA replication factor A complex, and DNA recombinase assembly: CP532_5342 (Uncharacterized protein); CP532_2027 (AAA domain-containing protein); CP532_6971 (Uncharacterized protein); CP532_5013 (Uncharacterized protein); CP532_5262 (DNA repair protein RAD51 homolog); CP532_6569 (Replication protein A subunit); CP532_6648 (Uncharacterized protein); CP532_4101 (Uncharacterized protein)
Sensing of DNA Double Strand Breaks, and Positive regulation of DNA replication: CP532_2740 (Mre11_DNA_bind domain-containing protein); CP532_0008 (Uncharacterized protein); CP532_0152 (BRCT domain-containing protein); CP532_0171 (AAA_23 domain-containing protein); CP532_0533 (Uncharacterized protein)
Resolution of D-Loop Structures, and Helicase/UvrB, N-terminal: CP532_4552 (ERCC4 domain-containing protein); CP532_2387 (Uncharacterized protein); CP532_2559 (ERCC4 domain-containing protein); CP532_2388 (Uncharacterized protein); CP532_4001 (DNA topoisomerase); CP532_3229 (RMI1_N domain-containing protein)
DNA polymerase complex, and Translesion synthesis: CP532_4406 (Uncharacterized protein); CP532_4405 (HORMA domain-containing protein); CP532_2847 (Replication factor C subunit 1); CP532_0753 (CBFD_NFYB_HMF domain-containing protein); CP532_4765 (AAA domain-containing protein); CP532_1597 (UmuC domain-containing protein); CP532_2835 (AAA domain-containing protein); CP532_6308 (Proliferating cell nuclear antigen); CP532_2153 (Uncharacterized protein); CP532_4306 (DNA polymerase epsilon catalytic subunit); CP532_5998 (DNA polymerase); CP532_1555 (Uncharacterized protein); CP532_6307 (Vezatin domain-containing protein); CP532_6521 (Uncharacterized protein); CP532_4248 (DNA_pol_E_B domain-containing protein); CP532_1573 (Uncharacterized protein); CP532_3222 (DNA primase); CP532_1611 (DNA polymerase); CP532_0162 (UmuC domain-containing protein); CP532_0637 (DNA polymerase); CP532_6006 (Uncharacterized protein); CP532_5611 (AAA domain-containing protein); CP532_6377 (AAA domain-containing protein); CP532_0662 (UmuC domain-containing protein); CP532_6581 (BRCT domain-containing protein); CP532_1647 (Btz domain-containing protein); CP532_3818 (DNA polymerase alpha subunit B); CP532_2200 (DNA primase large subunit)
Polymerase switching, and Epsilon DNA polymerase complex: CP532_4406 (Uncharacterized protein); CP532_2847 (Replication factor C subunit 1); CP532_0753 (CBFD_NFYB_HMF domain-containing protein); CP532_4765 (AAA domain-containing protein); CP532_2835 (AAA domain-containing protein); CP532_4306 (DNA polymerase epsilon catalytic subunit); CP532_6307 (Vezatin domain-containing protein); CP532_6521 (Uncharacterized protein); CP532_4248 (DNA_pol_E_B domain-containing protein); CP532_3222 (DNA primase); CP532_1611 (DNA polymerase); CP532_5611 (AAA domain-containing protein); CP532_6377 (AAA domain-containing protein); CP532_0662 (UmuC domain-containing protein); CP532_1647 (Btz domain-containing protein); CP532_3818 (DNA polymerase alpha subunit B); CP532_2200 (DNA primase large subunit)
DNA replication factor C complex, and PCNA complex: CP532_2847 (Replication factor C subunit 1); CP532_4765 (AAA domain-containing protein); CP532_2835 (AAA domain-containing protein); CP532_6307 (Vezatin domain-containing protein); CP532_5611 (AAA domain-containing protein); CP532_0662 (UmuC domain-containing protein)
DNA replication initiation: CP532_0753 (CBFD_NFYB_HMF domain-containing protein); CP532_4306 (DNA polymerase epsilon catalytic subunit); CP532_4248 (DNA_pol_E_B domain-containing protein); CP532_3222 (DNA primase); CP532_1611 (DNA polymerase); CP532_1647 (Btz domain-containing protein); CP532_3818 (DNA polymerase alpha subunit B); CP532_2200 (DNA primase large subunit)
Translesion synthesis, and Delta DNA polymerase complex: CP532_4405 (HORMA domain-containing protein); CP532_1597 (UmuC domain-containing protein); CP532_6308 (Proliferating cell nuclear antigen); CP532_2153 (Uncharacterized protein); CP532_5998 (DNA polymerase); CP532_1555 (Uncharacterized protein); CP532_1573 (Uncharacterized protein); CP532_0162 (UmuC domain-containing protein); CP532_0637 (DNA polymerase); CP532_6006 (Uncharacterized protein); CP532_6581 (BRCT domain-containing protein)
Error-free translesion synthesis: CP532_4405 (HORMA domain-containing protein); CP532_1597 (UmuC domain-containing protein); CP532_2153 (Uncharacterized protein); CP532_0162 (UmuC domain-containing protein); CP532_0637 (DNA polymerase); CP532_6581 (BRCT domain-containing protein)
Delta DNA polymerase complex, and PCNA complex: CP532_6308 (Proliferating cell nuclear antigen); CP532_5998 (DNA polymerase); CP532_1555 (Uncharacterized protein); CP532_1573 (Uncharacterized protein); CP532_6006 (Uncharacterized protein)
Mismatch repair complex, and DNA mismatch repair protein MutS/MSH: CP532_3694 (DNA_MISMATCH_REPAIR_2 domain-containing protein); CP532_4721 (DNA mismatch repair protein); CP532_1094 (DNA_mis_repair domain-containing protein); CP532_2168 (MutL_C domain-containing protein); CP532_3383 (Uncharacterized protein); CP532_4017 (DNA_MISMATCH_REPAIR_2 domain-containing protein); CP532_0710 (Uncharacterized protein); CP532_3243 (DNA_MISMATCH_REPAIR_2 domain-containing protein); CP532_4139 (DNA_mis_repair domain-containing protein); CP532_0591 (DNA_MISMATCH_REPAIR_2 domain-containing protein)
Meiotic mismatch repair, and MutS domain I: CP532_3694 (DNA_MISMATCH_REPAIR_2 domain-containing protein); CP532_4721 (DNA mismatch repair protein); CP532_0710 (Uncharacterized protein); CP532_3243 (DNA_MISMATCH_REPAIR_2 domain-containing protein); CP532_4139 (DNA_mis_repair domain-containing protein)
DNA replication preinitiation complex, and Unwinding of DNA: CP532_5654 (Zn(2)-C6 fungal-type domain-containing protein); CP532_5076 (Origin recognition complex subunit 1); CP532_5653 (DNA replication complex GINS protein PSF2); CP532_4766 (ORC_WH_C domain-containing protein); CP532_6339 (Uncharacterized protein); CP532_2679 (Uncharacterized protein); CP532_5251 (DNA helicase); CP532_4478 (Uncharacterized protein); CP532_2155 (Cell division control protein); CP532_1936 (PHD-type domain-containing protein); MCM7 (DNA replication licensing factor MCM7); CP532_2142 (Sld5 domain-containing protein); CP532_5040 (DBF4-type domain-containing protein); CP532_5037 (Zf-primase domain-containing protein); CP532_1576 (DNA helicase); CP532_5905 (Uncharacterized protein); CP532_3575 (WD_REPEATS_REGION domain-containing protein); CP532_6756 (DNA replication complex GINS protein SLD5); CP532_6790 (DNA helicase); CP532_6598 (Cnn_1N domain-containing protein); CP532_3779 (Uncharacterized protein); CP532_4216 (Protein kinase domain-containing protein); CP532_6600 (Sld5 domain-containing protein); CP532_2195 (Protein kinase domain-containing protein); CP532_3821 (DNA helicase); CP532_0693 (DNA helicase); CP532_1707 (SLD3 domain-containing protein); CP532_5465 (Chromosome segregation in meiosis protein); CP532_6248 (Protein kinase domain-containing protein)
Double-strand break repair via break-induced replication, and Unwinding of DNA: CP532_5654 (Zn(2)-C6 fungal-type domain-containing protein); CP532_5653 (DNA replication complex GINS protein PSF2); CP532_2679 (Uncharacterized protein); CP532_5251 (DNA helicase); MCM7 (DNA replication licensing factor MCM7); CP532_2142 (Sld5 domain-containing protein); CP532_5040 (DBF4-type domain-containing protein); CP532_5037 (Zf-primase domain-containing protein); CP532_1576 (DNA helicase); CP532_5905 (Uncharacterized protein); CP532_3575 (WD_REPEATS_REGION domain-containing protein); CP532_6756 (DNA replication complex GINS protein SLD5); CP532_6790 (DNA helicase); CP532_6598 (Cnn_1N domain-containing protein); CP532_4216 (Protein kinase domain-containing protein); CP532_6600 (Sld5 domain-containing protein); CP532_3821 (DNA helicase); CP532_0693 (DNA helicase); CP532_5465 (Chromosome segregation in meiosis protein); CP532_6248 (Protein kinase domain-containing protein)
MCM domain, and GINS complex protein: CP532_2679 (Uncharacterized protein); CP532_5251 (DNA helicase); MCM7 (DNA replication licensing factor MCM7); CP532_2142 (Sld5 domain-containing protein); CP532_1576 (DNA helicase); CP532_5905 (Uncharacterized protein); CP532_3575 (WD_REPEATS_REGION domain-containing protein); CP532_6756 (DNA replication complex GINS protein SLD5); CP532_6790 (DNA helicase); CP532_3821 (DNA helicase); CP532_0693 (DNA helicase); CP532_5465 (Chromosome segregation in meiosis protein)
MCM domain: CP532_5251 (DNA helicase); MCM7 (DNA replication licensing factor MCM7); CP532_1576 (DNA helicase); CP532_5905 (Uncharacterized protein); CP532_6790 (DNA helicase); CP532_3821 (DNA helicase); CP532_0693 (DNA helicase)
CDC6 association with the ORC:origin complex: CP532_5076 (Origin recognition complex subunit 1); CP532_4766 (ORC_WH_C domain-containing protein); CP532_4478 (Uncharacterized protein); CP532_2155 (Cell division control protein); CP532_1936 (PHD-type domain-containing protein); CP532_3779 (Uncharacterized protein)
Mixed, incl. Double-strand break repair via nonhomologous end joining, and POLB-Dependent Long Patch Base Excision Repair: CP532_6337 (Uncharacterized protein); CP532_6880 (BRCT domain-containing protein); CP532_0776 (DNA ligase); CP532_4439 (ERCC4 domain-containing protein); CP532_4494 (Uncharacterized protein); CP532_0236 (BRCT domain-containing protein); CP532_1984 (DNA ligase); CP532_4517 (Uncharacterized protein); CP532_0268 (Uncharacterized protein); FEN1 (Flap endonuclease 1); CP532_4787 (Uncharacterized protein); CP532_0246 (Uncharacterized protein); CP532_2163 (XPA_C domain-containing protein); CP532_1380 (Uncharacterized protein); CP532_1871 (Uncharacterized protein); CP532_0059 (Uncharacterized protein); CP532_3774 (DNA_LIGASE_A3 domain-containing protein); CP532_3217 (DNA ligase); CP532_4647 (Uncharacterized protein); CP532_2976 (alpha-1,2-Mannosidase); CP532_0514 (Uncharacterized protein); CP532_0530 (Zn(2)-C6 fungal-type domain-containing protein); CP532_6359 (SAP domain-containing protein); CP532_6357 (Zn(2)-C6 fungal-type domain-containing protein); CP532_2261 (Uncharacterized protein); CP532_4004 (VWFA domain-containing protein); CP532_0630 (Endo/exonuclease/phosphatase domain-containing protein); CP532_6251 (DNA damage-binding protein CMR1); CP532_6232 (Zn(2)-C6 fungal-type domain-containing protein)
Double-strand break repair via nonhomologous end joining, and XPG conserved site: CP532_6880 (BRCT domain-containing protein); CP532_0776 (DNA ligase); CP532_1984 (DNA ligase); CP532_0268 (Uncharacterized protein); FEN1 (Flap endonuclease 1); CP532_1380 (Uncharacterized protein); CP532_1871 (Uncharacterized protein); CP532_3774 (DNA_LIGASE_A3 domain-containing protein); CP532_3217 (DNA ligase); CP532_6359 (SAP domain-containing protein); CP532_6357 (Zn(2)-C6 fungal-type domain-containing protein); CP532_4004 (VWFA domain-containing protein); CP532_0630 (Endo/exonuclease/phosphatase domain-containing protein)
Double-strand break repair via nonhomologous end joining: CP532_0776 (DNA ligase); CP532_0268 (Uncharacterized protein); CP532_1871 (Uncharacterized protein); CP532_3774 (DNA_LIGASE_A3 domain-containing protein); CP532_6359 (SAP domain-containing protein); CP532_6357 (Zn(2)-C6 fungal-type domain-containing protein); CP532_4004 (VWFA domain-containing protein)
ATP dependent DNA ligase domain, and XPG conserved site: CP532_6880 (BRCT domain-containing protein); CP532_1984 (DNA ligase); FEN1 (Flap endonuclease 1); CP532_3217 (DNA ligase); CP532_0630 (Endo/exonuclease/phosphatase domain-containing protein)
POLB-Dependent Long Patch Base Excision Repair, and Nucleotide-excision repair complex: CP532_4439 (ERCC4 domain-containing protein); CP532_4494 (Uncharacterized protein); CP532_0236 (BRCT domain-containing protein); CP532_4517 (Uncharacterized protein); CP532_4787 (Uncharacterized protein); CP532_2163 (XPA_C domain-containing protein); CP532_4647 (Uncharacterized protein); CP532_2976 (alpha-1,2-Mannosidase); CP532_0514 (Uncharacterized protein); CP532_0530 (Zn(2)-C6 fungal-type domain-containing protein); CP532_2261 (Uncharacterized protein); CP532_6251 (DNA damage-binding protein CMR1); CP532_6232 (Zn(2)-C6 fungal-type domain-containing protein)
Nucleotide-excision repair factor 1 complex, and XPG conserved site: CP532_4439 (ERCC4 domain-containing protein); CP532_4517 (Uncharacterized protein); CP532_2163 (XPA_C domain-containing protein); CP532_2976 (alpha-1,2-Mannosidase); CP532_2261 (Uncharacterized protein)
SUMOylation of DNA damage response and repair proteins, and Condensin complex: CP532_0928 (Uncharacterized protein); CP532_5220 (Uncharacterized protein); CP532_0093 (Chalcone_isomerase domain-containing protein); CP532_0921 (SCD domain-containing protein); CP532_1211 (Structural maintenance of chromosomes protein); CP532_6034 (SP-RING-type domain-containing protein); CP532_0449 (Non-structural maintenance of chromosomes element 4); CP532_3704 (Condensin complex subunit 2); CP532_1171 (Sister chromatid cohesion protein); CP532_6291 (Uncharacterized protein); CP532_2762 (Structural maintenance of chromosomes protein); CP532_5904 (zf-RING-like domain-containing protein); CP532_0464 (Uncharacterized protein); CP532_1017 (SMC_N domain-containing protein); CP532_3817 (Uncharacterized protein); CP532_6217 (MAGE domain-containing protein); CP532_5847 (Structural maintenance of chromosomes protein); CP532_1343 (Cnd3 domain-containing protein); CP532_0697 (Structural maintenance of chromosomes protein); CP532_0508 (Uncharacterized protein); CP532_6799 (Uncharacterized protein); CP532_6244 (Condensin complex subunit 1); CP532_0516 (Uncharacterized protein)
Cohesin complex, and Condensin complex: CP532_0928 (Uncharacterized protein); CP532_0921 (SCD domain-containing protein); CP532_1211 (Structural maintenance of chromosomes protein); CP532_3704 (Condensin complex subunit 2); CP532_1171 (Sister chromatid cohesion protein); CP532_6291 (Uncharacterized protein); CP532_2762 (Structural maintenance of chromosomes protein); CP532_3817 (Uncharacterized protein); CP532_5847 (Structural maintenance of chromosomes protein); CP532_1343 (Cnd3 domain-containing protein); CP532_0697 (Structural maintenance of chromosomes protein); CP532_0508 (Uncharacterized protein); CP532_6799 (Uncharacterized protein); CP532_6244 (Condensin complex subunit 1); CP532_0516 (Uncharacterized protein)
Cohesin complex, and SMC loading complex: CP532_0928 (Uncharacterized protein); CP532_0921 (SCD domain-containing protein); CP532_1211 (Structural maintenance of chromosomes protein); CP532_1171 (Sister chromatid cohesion protein); CP532_6291 (Uncharacterized protein); CP532_3817 (Uncharacterized protein); CP532_0697 (Structural maintenance of chromosomes protein); CP532_0508 (Uncharacterized protein); CP532_6799 (Uncharacterized protein); CP532_0516 (Uncharacterized protein)
Nuclear cohesin complex, and SMC loading complex: CP532_0921 (SCD domain-containing protein); CP532_1211 (Structural maintenance of chromosomes protein); CP532_1171 (Sister chromatid cohesion protein); CP532_3817 (Uncharacterized protein); CP532_6799 (Uncharacterized protein)
Mixed, incl. Visual phototransduction, and Triglyceride catabolic process: CP532_4153 (Uncharacterized protein); CP532_4157 (Uncharacterized protein); CP532_0036 (CRAL-TRIO domain-containing protein); CP532_5358 (N-acetyltransferase domain-containing protein); CP532_0038 (FHA domain-containing protein); CP532_3667 (Uncharacterized protein); CP532_4821 (Uncharacterized protein); CP532_4148 (Uncharacterized protein); CP532_0478 (Uncharacterized protein); CP532_5189 (Uncharacterized protein); CP532_2745 (Uncharacterized protein); CP532_1105 (ANK_REP_REGION domain-containing protein); CP532_2920 (Uncharacterized protein); CP532_4362 (Uncharacterized protein); CP532_3905 (STAS domain-containing protein); CP532_3903 (Uncharacterized protein); CP532_5350 (TRP_N domain-containing protein); CP532_6429 (Uncharacterized protein); CP532_1946 (STAS domain-containing protein); CP532_1520 (DUF2235 domain-containing protein); CP532_2077 (Uncharacterized protein); CP532_3369 (HET domain-containing protein); CP532_3609 (Uncharacterized protein); CP532_0765 (Uncharacterized protein); CP532_2694 (Uncharacterized protein); CP532_0026 (Uncharacterized protein); CP532_3606 (Uncharacterized protein); CP532_4715 (Uncharacterized protein); CP532_4183 (Uncharacterized protein); CP532_1904 (Uncharacterized protein); CP532_6669 (Uncharacterized protein); CP532_4882 (Uncharacterized protein); CP532_0648 (Uncharacterized protein); CP532_4182 (Uncharacterized protein); CP532_5592 (Uncharacterized protein); CP532_1084 (NACHT domain-containing protein); CP532_6704 (DUF2235 domain-containing protein); CP532_5868 (Uncharacterized protein); CP532_3205 (Lipase_GDSL domain-containing protein); CP532_4099 (ANK_REP_REGION domain-containing protein); CP532_5475 (Uncharacterized protein); CP532_1384 (Uncharacterized protein); CP532_2302 (Uncharacterized protein); CP532_3986 (PH_9 domain-containing protein); CP532_0587 (ANK_REP_REGION domain-containing protein)
Condensin complex: CP532_3704 (Condensin complex subunit 2); CP532_2762 (Structural maintenance of chromosomes protein); CP532_5847 (Structural maintenance of chromosomes protein); CP532_1343 (Cnd3 domain-containing protein); CP532_6244 (Condensin complex subunit 1)
Smc5-Smc6 complex: CP532_5220 (Uncharacterized protein); CP532_0093 (Chalcone_isomerase domain-containing protein); CP532_6034 (SP-RING-type domain-containing protein); CP532_0449 (Non-structural maintenance of chromosomes element 4); CP532_5904 (zf-RING-like domain-containing protein); CP532_0464 (Uncharacterized protein); CP532_1017 (SMC_N domain-containing protein); CP532_6217 (MAGE domain-containing protein)
Mixed, incl. Triglyceride catabolic process, and Visual phototransduction: CP532_4153 (Uncharacterized protein); CP532_4157 (Uncharacterized protein); CP532_0036 (CRAL-TRIO domain-containing protein); CP532_5358 (N-acetyltransferase domain-containing protein); CP532_0038 (FHA domain-containing protein); CP532_3667 (Uncharacterized protein); CP532_4148 (Uncharacterized protein); CP532_5189 (Uncharacterized protein); CP532_2745 (Uncharacterized protein); CP532_1105 (ANK_REP_REGION domain-containing protein); CP532_4362 (Uncharacterized protein); CP532_3905 (STAS domain-containing protein); CP532_3903 (Uncharacterized protein); CP532_5350 (TRP_N domain-containing protein); CP532_6429 (Uncharacterized protein); CP532_1946 (STAS domain-containing protein); CP532_2077 (Uncharacterized protein); CP532_0765 (Uncharacterized protein); CP532_0026 (Uncharacterized protein); CP532_4715 (Uncharacterized protein); CP532_1904 (Uncharacterized protein); CP532_6669 (Uncharacterized protein); CP532_4882 (Uncharacterized protein); CP532_5592 (Uncharacterized protein); CP532_1084 (NACHT domain-containing protein); CP532_3205 (Lipase_GDSL domain-containing protein); CP532_4099 (ANK_REP_REGION domain-containing protein); CP532_1384 (Uncharacterized protein); CP532_2302 (Uncharacterized protein); CP532_0587 (ANK_REP_REGION domain-containing protein)
Mixed, incl. Triglyceride catabolic process, and Sulphate anion transporter, conserved site: CP532_4153 (Uncharacterized protein); CP532_4157 (Uncharacterized protein); CP532_5358 (N-acetyltransferase domain-containing protein); CP532_0038 (FHA domain-containing protein); CP532_3667 (Uncharacterized protein); CP532_2745 (Uncharacterized protein); CP532_1105 (ANK_REP_REGION domain-containing protein); CP532_4362 (Uncharacterized protein); CP532_3905 (STAS domain-containing protein); CP532_3903 (Uncharacterized protein); CP532_5350 (TRP_N domain-containing protein); CP532_6429 (Uncharacterized protein); CP532_1946 (STAS domain-containing protein); CP532_2077 (Uncharacterized protein); CP532_0026 (Uncharacterized protein); CP532_4882 (Uncharacterized protein); CP532_5592 (Uncharacterized protein); CP532_1084 (NACHT domain-containing protein); CP532_3205 (Lipase_GDSL domain-containing protein); CP532_4099 (ANK_REP_REGION domain-containing protein); CP532_1384 (Uncharacterized protein); CP532_0587 (ANK_REP_REGION domain-containing protein)
Base-excision repair, AP site formation, and 6-O-methylguanine DNA methyltransferase, DNA binding domain: CP532_0377 (AP_endonuc_2 domain-containing protein); CP532_4555 (DNA_binding_1 domain-containing protein); CP532_5768 (ENDO3c domain-containing protein); CP532_0275 (ENDO3c domain-containing protein); CP532_0082 (ADF-H domain-containing protein); CP532_3597 (DNA_binding_1 domain-containing protein); NTH1 (Endonuclease III homolog); CP532_5398 (UDG domain-containing protein); CP532_5850 (Fungal_trans domain-containing protein); UNG1 (Uracil-DNA glycosylase)
Depyrimidination: CP532_0377 (AP_endonuc_2 domain-containing protein); CP532_0275 (ENDO3c domain-containing protein); NTH1 (Endonuclease III homolog); CP532_5850 (Fungal_trans domain-containing protein); UNG1 (Uracil-DNA glycosylase)
Mixed, incl. Triglyceride catabolic process, and Sulphate anion transporter, conserved site: CP532_4153 (Uncharacterized protein); CP532_4157 (Uncharacterized protein); CP532_0038 (FHA domain-containing protein); CP532_3667 (Uncharacterized protein); CP532_1105 (ANK_REP_REGION domain-containing protein); CP532_4362 (Uncharacterized protein); CP532_3905 (STAS domain-containing protein); CP532_3903 (Uncharacterized protein); CP532_5350 (TRP_N domain-containing protein); CP532_6429 (Uncharacterized protein); CP532_1946 (STAS domain-containing protein); CP532_0026 (Uncharacterized protein); CP532_1084 (NACHT domain-containing protein); CP532_4099 (ANK_REP_REGION domain-containing protein); CP532_1384 (Uncharacterized protein); CP532_0587 (ANK_REP_REGION domain-containing protein)
Mixed, incl. DNA replication-dependent chromatin assembly, and Formation of Senescence-Associated Heterochromatin Foci (SAHF): CP532_0933 (SHNi-TPR domain-containing protein); CP532_3734 (WD_REPEATS_REGION domain-containing protein); CP532_2865 (Protein HIR); CP532_5385 (HUN domain-containing protein); CP532_1482 (Uncharacterized protein); CP532_4396 (Histone acetyltransferase type B catalytic subunit); CP532_3644 (Rtt106 domain-containing protein); CP532_3116 (Uncharacterized protein); CP532_2875 (Histone acetyltransferase); CP532_1897 (WD_REPEATS_REGION domain-containing protein)
DNA replication-dependent chromatin assembly, and Formation of Senescence-Associated Heterochromatin Foci (SAHF): CP532_2865 (Protein HIR); CP532_5385 (HUN domain-containing protein); CP532_1482 (Uncharacterized protein); CP532_3644 (Rtt106 domain-containing protein); CP532_1897 (WD_REPEATS_REGION domain-containing protein)
